L-kynurenine degradation in Halobacterium bonnevillei

Class: Amino-acid degradation. Proteins placed by automatic annotation (unreviewed entries).

Sub-pathway: L-alanine and anthranilate from L-kynurenine
Step 1 of 1: kynureninase (EC 3.7.1.3). Genes: kynU (GRX66_08050, A0A6B0SP01)
  3-hydroxy-L-kynurenine + H2O = 3-hydroxyanthranilate + L-alanine + H(+) [RHEA:25143]
  L-kynurenine + H2O = anthranilate + L-alanine + H(+) [RHEA:16813]
